Pathway: Methane metabolism - Anaerosinus gibii
KEGG pathway sgbi00680
Organism: Anaerosinus gibii (Prokaryotes > Bacteria > other Bacillota > Anaerosinus)
Projected from a reference pathway through KEGG orthologs, so not all of it need apply to this organism.
Only part of this genome's gene assignments is listed here.
Class: Metabolism > Energy metabolism

Methane is metabolized principally by methanotrophs and methanogens in the global carbon cycle. Methanotrophs consume methane as the only source of carbon, while methanogens produce methane as a metabolic byproduct. Methylotrophs, which are microorganisms that can obtain energy for growth by oxidizing one-carbon compounds, such as methanol and methane, are situated between methanotrophs and methanogens. Methanogens can obtain energy for growth by converting a limited number of substrates to methane under anaerobic conditions. Three types of methanogenic pathways are known: CO2 to methane, methanol to methane, and acetate to methane. Methanogens use 2-mercaptoethanesulfonate (CoM; coenzyme M) as the terminal methyl carrier in methanogenesis and have four enzymes for CoM biosynthesis. Coenzyme B-Coenzyme M heterodisulfide reductase (Hdr), requiring for the final reaction steps of methanogenic pathway, is divided into two types: cytoplasmic HdrABC in most methanogens and membrane-bound HdrED in Methanosarcina species. In methanotrophs and methyltrophs methane is oxidized to form formaldehyde, which is at the diverging point for further oxidation to CO2 for energy source and assimilation for biosynthesis. There are three pathways that convert formaldehyde to C2 or C3 compounds: serine pathway, ribulose monophosphate pathway, and xylulose monophosphate pathway. The first two pathways are found in prokaryotes and the third is found in yeast. As a special case of methylotrophs, various amines can be used as carbon sources in trimethylamine metabolism.

Serine biosynthesis, glycerate-3P => serine (module M00020, complete in this genome):
Step 1: 3-Phospho-D-glycerate => 3-Phosphonooxypyruvate. 3-Phospho-D-glycerate + NAD+ <=> 3-Phosphonooxypyruvate + NADH + H+ (R01513, EC 1.1.1.95). Catalysed by D-3-phosphoglycerate dehydrogenase / 2-oxoglutarate reductase: serA (P3F81_00790).
Step 2: 3-Phosphonooxypyruvate => O-Phospho-L-serine. O-Phospho-L-serine + 2-Oxoglutarate <=> 3-Phosphonooxypyruvate + L-Glutamate (R04173, EC 2.6.1.52). Catalysed by phosphoserine aminotransferase: serC (P3F81_00785).
Step 3: O-Phospho-L-serine => L-Serine. O-Phospho-L-serine + H2O <=> L-Serine + Orthophosphate (R00582, EC 3.1.3.3). Catalysed by phosphoserine phosphatase: cobC (P3F81_06300).

Formaldehyde assimilation, ribulose monophosphate pathway (module M00345, partly present):
Step 1: D-Ribulose 5-phosphate + Formaldehyde => D-arabino-Hex-3-ulose 6-phosphate. Reaction R05338.
Step 2: D-arabino-Hex-3-ulose 6-phosphate => D-Fructose 6-phosphate. Reaction R05339.
Step 3: D-Fructose 6-phosphate => D-Fructose 1,6-bisphosphate. ATP + D-Fructose 6-phosphate <=> ADP + D-Fructose 1,6-bisphosphate (R00756, EC 2.7.1.11). Catalysed by 6-phosphofructokinase 1: pfkA (P3F81_09580), pfkA (P3F81_09685); ATP-dependent phosphofructokinase / diphosphate-dependent phosphofructokinase: pfp (P3F81_09435).
Step 4: D-Fructose 1,6-bisphosphate <=> D-Glyceraldehyde 3-phosphate. D-Fructose 1,6-bisphosphate <=> Glycerone phosphate + D-Glyceraldehyde 3-phosphate (R01068, EC 4.1.2.13). Catalysed by fructose-bisphosphate aldolase, class II: fba (P3F81_04815).

Further reactions:
* Glycine => L-Serine. 5,10-Methylenetetrahydrofolate + Glycine + H2O <=> Tetrahydrofolate + L-Serine (R00945, EC 2.1.2.1). Catalysed by glycine hydroxymethyltransferase: P3F81_01140.
* Hydroxypyruvate => D-Glycerate. D-Glycerate + NAD+ <=> Hydroxypyruvate + NADH + H+ (R01388, EC 1.1.1.29). Catalysed by glycerate dehydrogenase: P3F81_08345.
* 2-Phospho-D-glycerate <=> Phosphoenolpyruvate. 2-Phospho-D-glycerate <=> Phosphoenolpyruvate + H2O (R00658, EC 4.2.1.11). Catalysed by enolase 1/2/3: eno (P3F81_10490).
* Oxaloacetate => (S)-Malate. (S)-Malate + NAD+ <=> Oxaloacetate + NADH + H+ (R00342, EC 1.1.1.37). Catalysed by malate dehydrogenase: mdh (P3F81_10570).
* (2R)-3-Sulfolactate => 3-Sulfopyruvate. (2R)-3-Sulfolactate + NAD+ <=> 3-Sulfopyruvate + NADH + H+ (R07136, EC 1.1.1.37). Catalysed by malate dehydrogenase: mdh.
* D-Fructose 1,6-bisphosphate => D-Fructose 6-phosphate. D-Fructose 1,6-bisphosphate + H2O <=> D-Fructose 6-phosphate + Orthophosphate (R00762, EC 3.1.3.11). Catalysed by fructose-1,6-bisphosphatase III: P3F81_00220.
* L-Serine => 5,10-Methylenetetrahydromethanopterin. L-Serine + 5,6,7,8-Tetrahydromethanopterin <=> 5,10-Methylenetetrahydromethanopterin + Glycine + H2O (R09099, EC 2.1.2.1). Catalysed by glycine hydroxymethyltransferase: P3F81_01140.
* 2-Phospho-D-glycerate <=> 3-Phospho-D-glycerate (R01518, EC 5.4.2.12). Catalysed by 2,3-bisphosphoglycerate-independent phosphoglycerate mutase: gpmI (P3F81_10505).
* Formate => CO2. Formate + NAD+ <=> H+ + CO2 + NADH (R00519, EC 1.17.1.9). Catalysed by formate dehydrogenase iron-sulfur subunit: P3F81_02605.

Modules complete in this genome:
* Serine biosynthesis, glycerate-3P => serine (M00020)
